FAD biosynthesis in Chryseobacterium piperi

Class: Cofactor biosynthesis. Proteins placed by automatic annotation (unreviewed entries).

Sub-pathway: FAD from FMN
Step 1 of 1: FAD synthase (EC 2.7.7.2); riboflavin kinase (EC 2.7.1.26). Genes: IQ37_11315 (A0A086BCH1)
  FMN + ATP + H(+) = FAD + diphosphate [RHEA:17237]
  riboflavin + ATP = FMN + ADP + H(+) [RHEA:14357]
